# O-Antigen nucleotide sugar biosynthesis - Dipodomys spectabilis (banner-tailed kangaroo rat)
KEGG pathway dsp00541
Organism: Dipodomys spectabilis (banner-tailed kangaroo rat) (Eukaryotes > Animals > Mammals > Rodents)
Genes are placed on KEGG's reference pathway by orthology. The organism may not use every step.
Class: Metabolism > Glycan biosynthesis and metabolism

## CMP-Neu5Ac/Neu5Gc biosynthesis, animals, UDP-GlcNAc => CMP-Neu5Ac => CMP-Neu5Gc (module M00955, complete in this genome)
Step 1: UDP-N-acetyl-alpha-D-glucosamine => N-Acetyl-D-mannosamine. UDP-N-acetyl-alpha-D-glucosamine + H2O <=> N-Acetyl-D-mannosamine + UDP (R00414, EC 3.2.1.183). Catalysed by bifunctional UDP-N-acetylglucosamine 2-epimerase / N-acetylmannosamine kinase: Gne (122123822).
Step 2: N-Acetyl-D-mannosamine => N-Acetyl-D-mannosamine 6-phosphate. ATP + N-Acetyl-D-mannosamine <=> ADP + N-Acetyl-D-mannosamine 6-phosphate (R02705, EC 2.7.1.60). Catalysed by bifunctional UDP-N-acetylglucosamine 2-epimerase / N-acetylmannosamine kinase: Gne.
Step 3: N-Acetyl-D-mannosamine 6-phosphate <=> N-Acetylneuraminate 9-phosphate. N-Acetylneuraminate 9-phosphate + Orthophosphate <=> N-Acetyl-D-mannosamine 6-phosphate + Phosphoenolpyruvate + H2O (R04435, EC 2.5.1.56, 2.5.1.57). Catalysed by sialic acid synthase: Nans (122121805).
Step 4: N-Acetylneuraminate 9-phosphate => N-Acetylneuraminate. N-Acetylneuraminate 9-phosphate + H2O <=> N-Acetylneuraminate + Orthophosphate (R01805, EC 3.1.3.29). Catalysed by N-acylneuraminate-9-phosphatase: Nanp (122096050).
Step 5: N-Acetylneuraminate <=> CMP-N-acetylneuraminate. CTP + N-Acetylneuraminate <=> Diphosphate + CMP-N-acetylneuraminate (R01117, EC 2.7.7.43). Catalysed by N-acylneuraminate/3-deoxy-D-glycero-D-galacto-nononate cytidylyltransferase: Cmas (122102254).
Step 6: CMP-N-acetylneuraminate => CMP-N-glycoloylneuraminate. CMP-N-acetylneuraminate + 2 Ferrocytochrome b5 + Oxygen + 2 H+ <=> CMP-N-glycoloylneuraminate + 2 Ferricytochrome b5 + H2O (R01115, EC 1.14.18.2). Catalysed by CMP-N-acetylneuraminate monooxygenase: 122111107.

## GDP-L-Fuc biosynthesis, GDP-Man => GDP-L-Fuc (module M01016, complete in this genome)
Step 1: GDP-mannose => GDP-4-dehydro-6-deoxy-D-mannose. GDP-mannose <=> GDP-4-dehydro-6-deoxy-D-mannose + H2O (R00888, EC 4.2.1.47). Catalysed by GDPmannose 4,6-dehydratase: Gmds (122108432).
Step 2: GDP-4-dehydro-6-deoxy-D-mannose => GDP-L-fucose. GDP-L-fucose + NADP+ <=> GDP-4-dehydro-6-deoxy-D-mannose + NADPH + H+ (R05692, EC 1.1.1.271). Catalysed by GDP-L-fucose synthase: Gfus (122098893).

## Further reactions
- UDP-glucose => UDP-glucuronate. UDP-glucose + H2O + 2 NAD+ <=> UDP-glucuronate + 2 NADH + 2 H+ (R00286, EC 1.1.1.22). Catalysed by UDPglucose 6-dehydrogenase: Ugdh (122106869).
- dTDP-glucose => dTDP-4-oxo-6-deoxy-D-glucose. dTDP-glucose <=> dTDP-4-oxo-6-deoxy-D-glucose + H2O (R06513, EC 4.2.1.46). Catalysed by dTDP-glucose 4,6-dehydratase: Tgds (122110180).
- D-Mannose 6-phosphate => 3-Deoxy-D-glycero-D-galacto-non-2-ulopyranosonate 9-phosphate. Phosphoenolpyruvate + D-Mannose 6-phosphate + H2O <=> 3-Deoxy-D-glycero-D-galacto-non-2-ulopyranosonate 9-phosphate + Orthophosphate (R11439, EC 2.5.1.132). Catalysed by sialic acid synthase: Nans.
- 3-Deoxy-D-glycero-D-galacto-non-2-ulopyranosonate => CMP-3-deoxy-D-glycero-D-galacto-non-2-ulopyranosonate. CTP + 3-Deoxy-D-glycero-D-galacto-non-2-ulopyranosonate <=> Diphosphate + CMP-3-deoxy-D-glycero-D-galacto-non-2-ulopyranosonate (R11441, EC 2.7.7.92). Catalysed by N-acylneuraminate/3-deoxy-D-glycero-D-galacto-nononate cytidylyltransferase: Cmas.
- D-Mannose 1-phosphate <=> GDP-mannose. GTP + D-Mannose 1-phosphate <=> Diphosphate + GDP-mannose (R00885, EC 2.7.7.13). Catalysed by mannose-1-phosphate guanylyltransferase: Gmppb (122095642), Gmppa (122107498).
- Ferrocytochrome b5 + N-Acetylneuraminate => Ferricytochrome b5 + N-Glycoloyl-neuraminate. N-Acetylneuraminate + 2 Ferrocytochrome b5 + Oxygen + 2 H+ <=> N-Glycoloyl-neuraminate + 2 Ferricytochrome b5 + H2O (R01803, EC 1.14.18.2). Catalysed by CMP-N-acetylneuraminate monooxygenase: 122111107.
- N-Glycoloyl-neuraminate <=> CMP-N-glycoloylneuraminate. CTP + N-Glycoloyl-neuraminate <=> Diphosphate + CMP-N-glycoloylneuraminate (R04215, EC 2.7.7.43). Catalysed by N-acylneuraminate/3-deoxy-D-glycero-D-galacto-nononate cytidylyltransferase: Cmas.
- Ferricytochrome b5 => Ferrocytochrome b5. NADH + 2 Ferricytochrome b5 <=> NAD+ + 2 Ferrocytochrome b5 + H+ (R00100, EC 1.6.2.2). Catalysed by cytochrome-b5 reductase: Cyb5r5 (122099133), 122100762, 122109713, 122117762, 122123623.
- N-Acetylneuraminate => N-Acetyl-D-mannosamine. N-Acetylneuraminate <=> N-Acetyl-D-mannosamine + Pyruvate (R01811, EC 4.1.3.3). Catalysed by N-acetylneuraminate lyase: Npl (122103732).
- D-Glucose 1-phosphate <=> UDP-glucose. UTP + D-Glucose 1-phosphate <=> Diphosphate + UDP-glucose (R00289, EC 2.7.7.9). Catalysed by UTP--glucose-1-phosphate uridylyltransferase: Ugp2 (122117465).
- N-Acetyl-alpha-D-glucosamine 1-phosphate => UDP-N-acetyl-alpha-D-glucosamine. UTP + N-Acetyl-alpha-D-glucosamine 1-phosphate <=> Diphosphate + UDP-N-acetyl-alpha-D-glucosamine (R00416, EC 2.7.7.23). Catalysed by UDP-N-acetylglucosamine/UDP-N-acetylgalactosamine diphosphorylase: Uap1l1 (122099709), Uap1 (122103801).

## Modules complete in this genome
- CMP-Neu5Ac/Neu5Gc biosynthesis, animals, UDP-GlcNAc => CMP-Neu5Ac => CMP-Neu5Gc (M00955)
- GDP-L-Fuc biosynthesis, GDP-Man => GDP-L-Fuc (M01016)
